Pathway: Homologous recombination - Phytophthora sojae
KEGG pathway psoj03440
Organism: Phytophthora sojae (Eukaryotes > Protists > Stramenopiles > Oomycetes)
Derived from the reference map by orthology, which does not show that the pathway is active here.
Class: Genetic Information Processing > Replication and repair

Interactions and regulation (reference wiring, genes placed by orthology)
* PHYSODRAFT_330481 [BRIP1]/PHYSODRAFT_554000 [BRIP1] binds PHYSODRAFT_475693 [TOPBP1]/PHYSODRAFT_531258 [TOPBP1].

Genes
* PHYSODRAFT_537335: hypothetical protein [K00962; EC 2.7.7.8]
* PHYSODRAFT_352011: hypothetical protein [K02206; EC 2.7.11.22]
* PHYSODRAFT_554092: hypothetical protein [K02206; EC 2.7.11.22]
* PHYSODRAFT_509379: hypothetical protein [K02209; EC 5.6.2.3]
* PHYSODRAFT_477118: hypothetical protein [K02210; EC 5.6.2.3]
* PHYSODRAFT_344892: hypothetical protein [K02212; EC 5.6.2.3]
* PHYSODRAFT_532354: hypothetical protein [K02327; EC 2.7.7.7]
* PHYSODRAFT_254404: hypothetical protein [K02328]
* PHYSODRAFT_480390: hypothetical protein [K02540; EC 5.6.2.3]
* PHYSODRAFT_347330: hypothetical protein [K02541; EC 5.6.2.3]
* PHYSODRAFT_561009: hypothetical protein [K02542; EC 5.6.2.3]
* PHYSODRAFT_557110: hypothetical protein [K02830; EC 3.1.11.2]
* PHYSODRAFT_470148: hypothetical protein [K03165; EC 5.6.2.1]
* PHYSODRAFT_292952: hypothetical protein [K04728; EC 2.7.11.1]
* PHYSODRAFT_295319: hypothetical protein [K06640; EC 2.7.11.1]
* PHYSODRAFT_556228: hypothetical protein [K07466]
* PHYSODRAFT_353490: hypothetical protein [K08737]
* PHYSODRAFT_520176: hypothetical protein [K08991; EC 3.1.22.-]
* PHYSODRAFT_355843: hypothetical protein [K10580; EC 2.3.2.23]
* PHYSODRAFT_309181: hypothetical protein [K10595; EC 2.3.2.26]
* PHYSODRAFT_309534: hypothetical protein [K10595; EC 2.3.2.26]
* PHYSODRAFT_445559: hypothetical protein [K10595; EC 2.3.2.26]
* PHYSODRAFT_498805: hypothetical protein [K10595; EC 2.3.2.26]
* PHYSODRAFT_441337: hypothetical protein [K10627; EC 2.3.2.27]
* PHYSODRAFT_475693: hypothetical protein [K10728]
* PHYSODRAFT_531258: hypothetical protein [K10728]
* PHYSODRAFT_264011: hypothetical protein [K10730; EC 5.6.2.4]
* PHYSODRAFT_498663: hypothetical protein [K10730; EC 5.6.2.4]
* PHYSODRAFT_513121: hypothetical protein [K10730; EC 5.6.2.4]
* PHYSODRAFT_535287: hypothetical protein [K10739]
* PHYSODRAFT_286929: hypothetical protein [K10740]
* PHYSODRAFT_355246: hypothetical protein [K10746; EC 3.1.-.-]
* PHYSODRAFT_540882: hypothetical protein [K10746; EC 3.1.-.-]
* PHYSODRAFT_250783: hypothetical protein [K10865]
* PHYSODRAFT_471224: hypothetical protein [K10867]
* PHYSODRAFT_560615: hypothetical protein [K10875; EC 5.6.2.-]
* PHYSODRAFT_312852: hypothetical protein [K10901; EC 5.6.2.4]
* PHYSODRAFT_524877: hypothetical protein [K10994; EC 3.1.11.2]
* PHYSODRAFT_485995: hypothetical protein [K11136; EC 5.6.2.3]
* PHYSODRAFT_295340: hypothetical protein [K11251]
* PHYSODRAFT_322459: hypothetical protein [K11251]
* PHYSODRAFT_349254: hypothetical protein [K11251]
* PHYSODRAFT_470057: hypothetical protein [K11267]
* PHYSODRAFT_353738: hypothetical protein [K11275]
* PHYSODRAFT_386027: hypothetical protein [K11275]
* PHYSODRAFT_509109: hypothetical protein [K15078; EC 3.6.1.-]
* PHYSODRAFT_330481: hypothetical protein [K15362; EC 5.6.2.3]
* PHYSODRAFT_554000: hypothetical protein [K15362; EC 5.6.2.3]
* PHYSODRAFT_554353: hypothetical protein [K22756; EC 2.3.2.-]
* PHYSODRAFT_529393: hypothetical protein [K22766; EC 5.6.2.-]
* PHYSODRAFT_487732: hypothetical protein [K22817; EC 2.3.2.27]
